A KEGG organism pathway
Organism: Aceticella autotrophica (Prokaryotes > Bacteria > Clostridia > Aceticella)
Projected from a reference pathway through KEGG orthologs, so not all of it need apply to this organism.
Only part of this genome's gene assignments is listed here.

## Reactions
- 1-Acyl-sn-glycerol 3-phosphate => Phosphatidate. Phosphatidate + CoA <=> 1-Acyl-sn-glycerol 3-phosphate + Acyl-CoA (R02241, EC 2.3.1.51). Catalysed by 1-acyl-sn-glycerol-3-phosphate acyltransferase: ACETAC_05550.
- Acyl phosphate + sn-Glycerol 3-phosphate => 1-Acyl-sn-glycerol 3-phosphate. Acyl phosphate + sn-Glycerol 3-phosphate <=> 1-Acyl-sn-glycerol 3-phosphate + Orthophosphate (R12241, EC 2.3.1.275). Catalysed by acyl phosphate:glycerol-3-phosphate acyltransferase: ACETAC_03450.
- 1,2-Diacyl-sn-glycerol => Phosphatidate. ATP + 1,2-Diacyl-sn-glycerol <=> ADP + Phosphatidate (R02240, EC 2.7.1.107). Catalysed by diacylglycerol kinase (ATP): ACETAC_08005.
- 1,2-Diacyl-sn-glycerol => 3-D-Glucosyl-1,2-diacylglycerol. UDP-glucose + 1,2-Diacyl-sn-glycerol <=> UDP + 3-D-Glucosyl-1,2-diacylglycerol (R02689, EC 2.4.1.315). Catalysed by processive 1,2-diacylglycerol beta-glucosyltransferase: ACETAC_10910.
- 3-D-Glucosyl-1,2-diacylglycerol => Diglucosyldiacylglycerol. 3-D-Glucosyl-1,2-diacylglycerol + UDP-glucose <=> Diglucosyldiacylglycerol + UDP (R04377, EC 2.4.1.315). Catalysed by processive 1,2-diacylglycerol beta-glucosyltransferase: ACETAC_10910.
- Acyl-[acyl-carrier protein] => Acyl phosphate. Acyl-[acyl-carrier protein] + Orthophosphate <=> Acyl phosphate + Acyl-carrier protein (R12240, EC 2.3.1.274). Catalysed by phosphate acyltransferase: plsX (ACETAC_06955).

Name of this pathway: Glycerolipid metabolism - Aceticella autotrophica
KEGG pathway aaut00561
Class: Metabolism > Lipid metabolism
